Valine, leucine and isoleucine degradation in Syntrophorhabdus aromaticivorans UI
Subsystem of EMBL GEMs Syntrophorhabdus aromaticivorans UI, a genome-scale metabolic model of Syntrophorhabdus aromaticivorans UI. It holds 3 reactions and 2 genes.
The model file names no subsystems; reactions are grouped by the subsystem or pathway that their identifiers have in BiGG, VMH, KEGG or MetaCyc, so a group may be only a fragment of its pathway.

- H2O + Trans-2-Methylbut-2-enoyl-CoA <=> (S)-3-Hydroxy-2-methylbutyryl-CoA in the cytosol. 2 Methylprop 2 enoyl CoA  2 Methylbut 2 enoyl CoA (EC 4.2.1.17), encoded by WP_028894053.1.
- Nicotinamide adenine dinucleotide + (S)-3-Hydroxy-2-methylbutyryl-CoA <=> H+ + Nicotinamide adenine dinucleotide - reduced + 2-Methyl-3-acetoacetyl-CoA in the cytosol. 3 hydroxyacyl CoA dehydrogenase  2 Methylacetoacetyl CoA (EC 1.1.1.35), no gene assigned.
- Coenzyme A + 2-Methyl-3-acetoacetyl-CoA => Acetyl-CoA + Propanoyl-CoA in the cytosol. 2-Methylacetyl-CoA thiolase (EC 2.3.1.9), encoded by WP_028895746.1.

Genes: WP_028894053.1, WP_028895746.1